Organism: Solanum lycopersicum
Source: MapMan bin assignment (PLAZA 5.0)

Genes assigned to this bin (1):
- Solyc01g005030.4

MapMan bin: Protein translocation > chloroplast > outer envelope TOC translocation system > regulatory kinase (KOG1)
Identifier: 23.1.2.6
Parent bin: Protein translocation > chloroplast > outer envelope TOC translocation system
